# Cellular respiration > oxidative phosphorylation > cytochrome c oxidase complex > core components > component COX5b

Organism: Oryza sativa ssp. japonica
Source: MapMan bin assignment (PLAZA 5.0)

Genes assigned to this bin (2):
- LOC4325317 (putative cytochrome c oxidase subunit 5b-like)
- LOC4340088 (putative cytochrome c oxidase subunit 5b-like)

Identifier: 2.4.5.1.4
Parent bin: Cellular respiration > oxidative phosphorylation > cytochrome c oxidase complex > core components
